Organism: Tripterygium wilfordii
Source: MapMan bin assignment (PLAZA 5.0)

Genes assigned to this bin (2):
- TWI14G1096
- TWI23G0788

MapMan bin: Protein biosynthesis > translation initiation > Pre-Initiation Complex (PIC) module > eIF2 Met-tRNA binding factor activity > eIF2-GDP recycling complex (eIF2B) > component eIF2B-alpha
Identifier: 17.4.1.2.3.1
Parent bin: Protein biosynthesis > translation initiation > Pre-Initiation Complex (PIC) module > eIF2 Met-tRNA binding factor activity > eIF2-GDP recycling complex (eIF2B)
